# Folate biosynthesis - Streptomyces griseoviridis
KEGG pathway sgd00790
Organism: Streptomyces griseoviridis (Prokaryotes > Bacteria > Actinomycetota > Streptomyces)
Derived from the reference map by orthology, which does not show that the pathway is active here.
Class: Metabolism > Metabolism of cofactors and vitamins

[Tetrahydrofolate biosynthesis, GTP => THF (module M00126, complete in this genome)]
1. GTP => Formamidopyrimidine nucleoside triphosphate. GTP + H2O <=> Formamidopyrimidine nucleoside triphosphate (R00428, EC 3.5.4.16). Catalysed by GTP cyclohydrolase IA: folE (ELQ87_17295).
2. Formamidopyrimidine nucleoside triphosphate => 2,5-Diaminopyrimidine nucleoside triphosphate. Formamidopyrimidine nucleoside triphosphate + H2O <=> 2,5-Diaminopyrimidine nucleoside triphosphate + Formate (R05046, EC 3.5.4.16). Catalysed by GTP cyclohydrolase IA: folE.
3. 2,5-Diaminopyrimidine nucleoside triphosphate <=> 2,5-Diamino-6-(5'-triphosphoryl-3',4'-trihydroxy-2'-oxopentyl)-amino-4-oxopyrimidine (R05048, EC 3.5.4.16). Catalysed by GTP cyclohydrolase IA: folE.
4. 2,5-Diamino-6-(5'-triphosphoryl-3',4'-trihydroxy-2'-oxopentyl)-amino-4-oxopyrimidine => 7,8-Dihydroneopterin 3'-triphosphate. 7,8-Dihydroneopterin 3'-triphosphate + H2O <=> 2,5-Diamino-6-(5'-triphosphoryl-3',4'-trihydroxy-2'-oxopentyl)-amino-4-oxopyrimidine (R04639, EC 3.5.4.16). Catalysed by GTP cyclohydrolase IA: folE.
5. 7,8-Dihydroneopterin 3'-triphosphate => Dihydroneopterin phosphate. 7,8-Dihydroneopterin 3'-triphosphate + H2O <=> Dihydroneopterin phosphate + Diphosphate (R04638, EC 3.6.1.67). Catalysed by dihydroneopterin triphosphate diphosphatase: ELQ87_09370.
6. Dihydroneopterin phosphate => 7,8-Dihydroneopterin. Reaction R04621. No gene is listed for this step.
- Alternative to steps 5-6: 7,8-Dihydroneopterin 3'-triphosphate => 7,8-Dihydroneopterin. 7,8-Dihydroneopterin 3'-triphosphate + 3 H2O <=> 7,8-Dihydroneopterin + 3 Orthophosphate (R04620, EC 3.1.3.1). Catalysed by alkaline phosphatase D: ELQ87_26370, ELQ87_28980, ELQ87_33420.
7. 7,8-Dihydroneopterin => 6-(Hydroxymethyl)-7,8-dihydropterin. 7,8-Dihydroneopterin <=> Glycolaldehyde + 6-(Hydroxymethyl)-7,8-dihydropterin (R03504, EC 4.1.2.25). Catalysed by 7,8-dihydroneopterin aldolase/epimerase/oxygenase: folB (ELQ87_17280).
8. 6-(Hydroxymethyl)-7,8-dihydropterin => 6-Hydroxymethyl-7,8-dihydropterin diphosphate. ATP + 6-(Hydroxymethyl)-7,8-dihydropterin <=> AMP + 6-Hydroxymethyl-7,8-dihydropterin diphosphate (R03503, EC 2.7.6.3). Catalysed by 2-amino-4-hydroxy-6-hydroxymethyldihydropteridine diphosphokinase: folK (ELQ87_17285).
9. From the product of step 7: 6-(Hydroxymethyl)-7,8-dihydropterin => Dihydropteroate. 6-(Hydroxymethyl)-7,8-dihydropterin + 4-Aminobenzoate <=> Dihydropteroate + H2O (R03066, EC 2.5.1.15). Catalysed by dihydropteroate synthase: folP (ELQ87_17270).
10. From the product of step 8: 6-Hydroxymethyl-7,8-dihydropterin diphosphate => Dihydropteroate. 6-Hydroxymethyl-7,8-dihydropterin diphosphate + 4-Aminobenzoate <=> Diphosphate + Dihydropteroate (R03067, EC 2.5.1.15). Catalysed by dihydropteroate synthase: folP.
11. Dihydropteroate => Dihydrofolate. ATP + Dihydropteroate + L-Glutamate <=> ADP + Orthophosphate + Dihydrofolate (R02237, EC 6.3.2.12, 6.3.2.17). Catalysed by dihydrofolate synthase / folylpolyglutamate synthase: ELQ87_26280.
12. Dihydrofolate <=> Tetrahydrofolate. Tetrahydrofolate + NAD+ <=> Dihydrofolate + NADH + H+ (R00936, EC 1.5.1.3). Catalysed by dihydrofolate reductase: ELQ87_18535. Alternatively: Tetrahydrofolate + NADP+ <=> Dihydrofolate + NADPH + H+ (R00939, EC 1.5.1.3). Catalysed by dihydrofolate reductase: ELQ87_18535.

[Molybdenum cofactor biosynthesis, GTP => molybdenum cofactor (module M00880, partly present)]
1. GTP => (8S)-3',8-Cyclo-7,8-dihydroguanosine 5'-triphosphate. GTP + S-Adenosyl-L-methionine + Reduced acceptor <=> (8S)-3',8-Cyclo-7,8-dihydroguanosine 5'-triphosphate + 5'-Deoxyadenosine + L-Methionine + Acceptor (R09394, EC 4.1.99.22). Catalysed by GTP 3',8-cyclase: moaA (ELQ87_30475).
2. (8S)-3',8-Cyclo-7,8-dihydroguanosine 5'-triphosphate => Precursor Z. (8S)-3',8-Cyclo-7,8-dihydroguanosine 5'-triphosphate + H2O <=> Precursor Z + Diphosphate (R11372, EC 4.6.1.17). Catalysed by cyclic pyranopterin monophosphate synthase: moaC (ELQ87_22555).
3. Precursor Z => Molybdopterin. Precursor Z + 2 Thiocarboxy-[sulfur-carrier protein] <=> Molybdopterin + 2 Sulfur-carrier protein (R09395, EC 2.8.1.12). Catalysed by molybdopterin synthase catalytic subunit: ELQ87_13410.
4. Molybdopterin => Adenylated molybdopterin. Reaction R09726. No gene is listed for this step.
5. Adenylated molybdopterin => Molybdoenzyme molybdenum cofactor. Adenylated molybdopterin + Molybdate <=> Molybdoenzyme molybdenum cofactor + AMP + H2O (R09735, EC 2.10.1.1). Catalysed by molybdopterin molybdotransferase: ELQ87_18925, ELQ87_22550.

[Further reactions]
- GTP => 2,5-Diamino-6-(5-phospho-D-ribosylamino)pyrimidin-4(3H)-one. GTP + 4 H2O <=> Formate + 2,5-Diamino-6-(5-phospho-D-ribosylamino)pyrimidin-4(3H)-one + 2 Orthophosphate (R00425, EC 3.5.4.25). Catalysed by GTP cyclohydrolase II: ribA (ELQ87_05945), ELQ87_20295; 3,4-dihydroxy 2-butanone 4-phosphate synthase / GTP cyclohydrolase II: ELQ87_32560.
- 7,8-Dihydroneopterin => 7,8-Dihydroxanthopterin. 7,8-Dihydroneopterin + Oxygen <=> 7,8-Dihydroxanthopterin + Formate + Glycolaldehyde (R11037, EC 1.13.11.81). Catalysed by 7,8-dihydroneopterin aldolase/epimerase/oxygenase: folB.
- 7,8-Dihydroneopterin <=> 7,8-Dihydromonapterin (R11073, EC 5.1.99.8). Catalysed by 7,8-dihydroneopterin aldolase/epimerase/oxygenase: folB.
- Dihydrofolate <=> Folate. Dihydrofolate + NAD+ <=> Folate + NADH + H+ (R02235, EC 1.5.1.3). Catalysed by dihydrofolate reductase: ELQ87_18535.
- Folate => Tetrahydrofolate. Tetrahydrofolate + 2 NAD+ <=> Folate + 2 NADH + 2 H+ (R00937, EC 1.5.1.3). Catalysed by dihydrofolate reductase: ELQ87_18535.
- Tetrahydrofolate <=> THF-L-glutamate. ATP + Tetrahydrofolate + L-Glutamate <=> ADP + Orthophosphate + THF-L-glutamate (R00942, EC 6.3.2.17). Catalysed by dihydrofolate synthase / folylpolyglutamate synthase: ELQ87_26280.
- Folate => Tetrahydrofolate. Tetrahydrofolate + 2 NADP+ <=> Folate + 2 NADPH + 2 H+ (R00940, EC 1.5.1.3). Catalysed by dihydrofolate reductase: ELQ87_18535.
- Dihydrofolate <=> Folate. Dihydrofolate + NADP+ <=> Folate + NADPH + H+ (R02236, EC 1.5.1.3). Catalysed by dihydrofolate reductase: ELQ87_18535.
- 4a-Hydroxytetrahydrobiopterin => Dihydrobiopterin. 4a-Hydroxytetrahydrobiopterin <=> Dihydrobiopterin + H2O (R04734, EC 4.2.1.96). Catalysed by 4a-hydroxytetrahydrobiopterin dehydratase: ELQ87_06480.
- 7,8-Dihydrobiopterin => Tetrahydrobiopterin. Tetrahydrobiopterin + NADP+ <=> 7,8-Dihydrobiopterin + NADPH + H+ (R11765, EC 1.5.1.3). Catalysed by dihydrofolate reductase: ELQ87_18535.
- Chorismate => 4-Amino-4-deoxychorismate. Chorismate + L-Glutamine <=> 4-Amino-4-deoxychorismate + L-Glutamate (R01716, EC 2.6.1.85). Catalysed by para-aminobenzoate synthetase component II: ELQ87_19090; para-aminobenzoate synthetase component I: ELQ87_32035; para-aminobenzoate synthetase: pabB (ELQ87_34005).
- THF-polyglutamate <=> THF-polyglutamate. ATP + THF-polyglutamate(n) + L-Glutamate <=> ADP + Orthophosphate + THF-polyglutamate(n+1) (R04241, EC 6.3.2.17). Catalysed by dihydrofolate synthase / folylpolyglutamate synthase: ELQ87_26280.

[Modules complete in this genome]
- Tetrahydrofolate biosynthesis, GTP => THF (M00126)
